A KEGG organism pathway
Organism: Limnospira fusiformis (Prokaryotes > Bacteria > Cyanobacteriota > Limnospira)
The steps and any description are KEGG's general ones. This genome's genes are matched to them by orthology.

## Interactions and regulation (reference wiring, genes placed by orthology)
  HFV01_22220 [phoB1]/HFV01_28905 [phoB1] induces expression of HFV01_10460 [phoD].
  HFV01_20830 [liaR] induces expression of HFV01_20830 [liaR].
  Nickel is linked to HFV01_20035 [nrsS] (relation type not given).
  HFV01_20035 [nrsS] activates HFV01_20040 [nrsR] by phosphorylation.
  HFV01_20040 [nrsR] induces expression of HFV01_20045 [nrsB] and HFV01_20050 [nrsA].
  Manganese is linked to HFV01_19715 [manS] (relation type not given).
  HFV01_19715 [manS] activates HFV01_15530 [manR] by phosphorylation.
  HFV01_14210 [nblS] activates HFV01_10570 [nblR] by phosphorylation.
  HFV01_23170 [pilJ] activates HFV01_23155 [pilG] and HFV01_23160 [pilH] by phosphorylation.
  The complex of HFV01_00470 [cheA]/HFV01_17950 [cheA] + HFV01_00480 [mcp]/HFV01_11790 [mcp]/HFV01_17940 [mcp] + HFV01_23165 [cheW]/HFV01_00475 [cheW]/HFV01_17935 [cheW] activates HFV01_00465 [cheY]/HFV01_23595 [cheY] and cheB/HFV01_00495 [cheB] by phosphorylation.
  cheB/HFV01_00495 [cheB] inhibits HFV01_00480 [mcp]/HFV01_11790 [mcp]/HFV01_17940 [mcp] by demethylation.
  HFV01_00490 [cheR]/HFV01_17930 [cheR] activates HFV01_00480 [mcp]/HFV01_11790 [mcp]/HFV01_17940 [mcp] by methylation.
  HFV01_18420 [rrp1] is linked to 3',5'-Cyclic diGMP (relation type not given).

## Genes
  HFV01_08005: response regulator transcription factor [K07657]
  HFV01_22220: response regulator [K07658]
  HFV01_28905: response regulator transcription factor [K07658]
  HFV01_10460: phosphodiesterase [K01113; EC 3.1.3.1]
  pstS (HFV01_28600): phosphate ABC transporter substrate-binding protein PstS [K02040]
  HFV01_04455: tetratricopeptide repeat protein [K04771; EC 3.4.21.107]
  HFV01_23305: trypsin-like peptidase domain-containing protein [K04771; EC 3.4.21.107]
  HFV01_30650: PDZ domain-containing protein [K04771; EC 3.4.21.107]
  HFV01_09530: heme A synthase [K02259; EC 1.17.99.9]
  HFV01_00250: PAS domain S-box protein [K07652; EC 2.7.13.3]
  dnaA (HFV01_00005): chromosomal replication initiator protein DnaA [K02313]
  HFV01_20035: two-component sensor histidine kinase [K11328; EC 2.7.13.3]
  HFV01_20040: response regulator transcription factor [K11330]
  HFV01_20045: cobalt transporter [K11327]
  HFV01_20050: efflux RND transporter permease subunit [K11326]
  HFV01_19715: sensor histidine kinase [K11520; EC 2.7.13.3]
  HFV01_15530: response regulator transcription factor [K11521]
  HFV01_14210: HAMP domain-containing protein [K07769; EC 2.7.13.3]
  HFV01_10570: response regulator transcription factor [K11332]
  HFV01_29275: histidine kinase [K08479; EC 2.7.13.3]
  HFV01_01855: response regulator transcription factor [K11329]
  HFV01_22685: response regulator [K11329]
  HFV01_20395: M15 family metallopeptidase [K08641; EC 3.4.13.22]
  HFV01_30460: M15 family metallopeptidase [K08641; EC 3.4.13.22]
  HFV01_16465: D-alanyl-D-alanine carboxypeptidase family protein [K07260; EC 3.4.17.14]
  HFV01_28320: NAD-dependent malic enzyme [K00027; EC 1.1.1.38]
  HFV01_30530: fatty acid desaturase [K10255; EC 1.14.19.23, 1.14.19.45]
  HFV01_20830: response regulator transcription factor [K11618]
  HFV01_03605: P-II family nitrogen regulator [K04751]
  glnA (HFV01_17095): type I glutamate--ammonia ligase [K01915; EC 6.3.1.2]
  HFV01_02930: thiolase family protein [K00626; EC 2.3.1.9]
  HFV01_11555: prepilin-type N-terminal cleavage/methylation domain-containing protein [K02650]
  HFV01_00490: protein-glutamate O-methyltransferase CheR [K00575; EC 2.1.1.80]
  HFV01_17930: tetratricopeptide repeat protein [K00575; EC 2.1.1.80]
  HFV01_00480: methyl-accepting chemotaxis protein [K03406]
  HFV01_11790: HAMP domain-containing protein [K03406]
  HFV01_17940: methyl-accepting chemotaxis protein [K03406]
  HFV01_23165: chemotaxis protein CheW [K03408]
  HFV01_00475: chemotaxis protein CheW [K03408]
  HFV01_17935: chemotaxis protein CheW [K03408]
  HFV01_00470: chemotaxis protein CheA [K03407; EC 2.7.13.3]
  HFV01_17950: hybrid sensor histidine kinase/response regulator [K03407; EC 2.7.13.3]
  HFV01_00465: response regulator [K03413]
  HFV01_23595: response regulator [K03413]
  HFV01_00495: chemotaxis response regulator protein-glutamate methylesterase [K03412; EC 3.1.1.61, 3.5.1.44]
  cheB (HFV01_17955): chemotaxis-specific protein-glutamate methyltransferase CheB [K03412; EC 3.1.1.61, 3.5.1.44]
  HFV01_23170: HAMP domain-containing protein [K02660]
  HFV01_23155: response regulator [K02657]
  HFV01_23160: response regulator [K02658]
  HFV01_28510: GAF domain-containing protein [K11354; EC 2.7.13.3]
  HFV01_06925: response regulator [K11443]
  HFV01_15610: response regulator [K11443]
  HFV01_26095: response regulator [K11443]
  HFV01_18420: response regulator [K18444]
  HFV01_06860: Crp/Fnr family transcriptional regulator [K10914]
  HFV01_15175: Crp/Fnr family transcriptional regulator [K10914]
  HFV01_18565: cyclic nucleotide-binding domain-containing protein [K10914]
  HFV01_19330: Crp/Fnr family transcriptional regulator [K10914]
  HFV01_30150: cyclic nucleotide-binding domain-containing protein [K10914]
  HFV01_22000: glutaminase [K01425; EC 3.5.1.2]
  HFV01_05345: response regulator [K11356; EC 2.7.13.3]
  HFV01_28395: cytochrome ubiquinol oxidase subunit I [K00425; EC 7.1.1.7]
  cydB (HFV01_28390): cytochrome d ubiquinol oxidase subunit II [K00426; EC 7.1.1.7]
  HFV01_16480: TolC family protein [K12340]
  HFV01_03245: polysaccharide export protein [K01991]
  HFV01_11300: polysaccharide export protein [K01991]
  HFV01_13825: sugar transporter [K01991]
  HFV01_18690: sugar transporter [K01991]
  HFV01_14675: low molecular weight phosphotyrosine protein phosphatase [K25307; EC 3.1.3.48]
  HFV01_07060: protein tyrosine phosphatase [K25307; EC 3.1.3.48]
  wecB (HFV01_02330): UDP-N-acetylglucosamine 2-epimerase (non-hydrolyzing) [K01791; EC 5.1.3.14]
  wecB (HFV01_27510): UDP-N-acetylglucosamine 2-epimerase (non-hydrolyzing) [K01791; EC 5.1.3.14]
  wecC (HFV01_27545): UDP-N-acetyl-D-mannosamine dehydrogenase [K02472; EC 1.1.1.336]
  HFV01_22690: glycoside hydrolase family 9 [K01179; EC 3.2.1.4]
  HFV01_18205: HAMP domain-containing histidine kinase [K20974; EC 2.7.13.3]
  HFV01_30590: response regulator [K20974; EC 2.7.13.3]

The pathway described above: Two-component system - Limnospira fusiformis
KEGG pathway lfs02020
Class: Environmental Information Processing > Signal transduction
